# NAGS
Organism: Homo sapiens
Evidence: text mining, prediction, high-throughput screens or automatic expansion of pathway diagrams; not curated as such by hand
Identifier: Q8N159
Protein name: N-acetylglutamate synthase, mitochondrial

Text-mined or predicted regulation:
HIF1A (Hypoxia-inducible factor 1-alpha) regulates transcription of NAGS [HTRIdb, PAZAR, DoRothEA confidence D; PMID 19828020]
SP1 (Transcription factor Sp1) induces transcription of NAGS [ExTRI; PMID 22383952]
Transcription factors without a cited paper, each regulates transcription of NAGS: CTCF, EGR1, ESR1, ETS1, FOS, STAT1 [PAZAR, DoRothEA confidence D]; HNF4A [HOCOMOCO, PAZAR, DoRothEA confidence C]; MBD2 [ReMap, DoRothEA confidence D]